# Solute transport > carrier-mediated transport > IT superfamily > DASS family

Organism: Aegilops tauschii
Source: MapMan bin assignment (PLAZA 5.0)

Solute transport > carrier-mediated transport > IT superfamily > DASS family > di-/tricarboxylate transporter (TDT) (3):
AET3Gv20416300 AET5Gv20618100 AET7Gv20600600

Solute transport > carrier-mediated transport > IT superfamily > DASS family > dicarboxylate:malate antiporter (DIT) (2):
AET5Gv20252100, AET7Gv20695500

Identifier: 24.2.7.1
Parent bin: Solute transport > carrier-mediated transport > IT superfamily
Child terms with annotated genes: Solute transport > carrier-mediated transport > IT superfamily > DASS family > di-/tricarboxylate transporter (TDT) (3); Solute transport > carrier-mediated transport > IT superfamily > DASS family > dicarboxylate:malate antiporter (DIT) (2)
